Multi-process regulation > SnRK1-kinase regulatory system > SnRK1 protein kinase complex > catalytic subunit alpha
Olea europaea, MapMan bin assignment (PLAZA 5.0)

Identifier: 27.3.1.1
Parent bin: Multi-process regulation > SnRK1-kinase regulatory system > SnRK1 protein kinase complex

Genes assigned to this bin (4):
Oeu057808.1, Oeu000845.1, Oeu052461.1, Oeu020663.1
